Organism: Rhizobium sophorae. Proteins placed by automatic annotation (unreviewed entries).

Sub-pathway: pyridoxine 5'-phosphate from D-erythrose 4-phosphate
Step 4 of 5: 4-hydroxythreonine-4-phosphate dehydrogenase (EC 1.1.1.262). Genes: pdxA (G9X64_10280, A0A7Y3WE53)
  4-(phosphooxy)-L-threonine + NAD(+) = 3-amino-2-oxopropyl phosphate + CO2 + NADH [RHEA:32275]
Step 5 of 5: pyridoxine 5'-phosphate synthase (EC 2.6.99.2). Genes: pdxJ (G9X64_25790, A0A7Y3SAW7)
  3-amino-2-oxopropyl phosphate + 1-deoxy-D-xylulose 5-phosphate = pyridoxine 5'-phosphate + phosphate + 2 H2O + H(+) [RHEA:15265]

Pathway: pyridoxine 5'-phosphate biosynthesis (cofactor biosynthesis) in Rhizobium sophorae.
